Organism: Sphingobium algorifonticola. Proteins placed by automatic annotation (unreviewed entries).

Sub-pathway: L-cysteine from L-serine
Step 2 of 2: cysteine synthase (EC 2.5.1.47). Genes: cysK (ENE74_13740, A0A437J4X1)
  O-acetyl-L-serine + hydrogen sulfide = L-cysteine + acetate [RHEA:14829]

Pathway: L-cysteine biosynthesis (amino-acid biosynthesis) in Sphingobium algorifonticola.
